UDP-N-acetyl-alpha-D-glucosamine biosynthesis in Dinoponera quadriceps

Class: Nucleotide-sugar biosynthesis. Proteins placed by automatic annotation (unreviewed entries).

Sub-pathway: N-acetyl-alpha-D-glucosamine 1-phosphate from alpha-D-glucosamine 6-phosphate (route I)
Step 1 of 2: glucosamine-phosphate N-acetyltransferase (EC 2.3.1.4). Genes: LOC106747333 (A0A6P3XP02)
  D-glucosamine 6-phosphate + acetyl-CoA = N-acetyl-D-glucosamine 6-phosphate + CoA + H(+) [RHEA:10292]
Step 2 of 2: phosphoacetylglucosamine mutase (EC 5.4.2.3). Genes: LOC106742252 (A0A6P3WXY1)
  N-acetyl-alpha-D-glucosamine 1-phosphate = N-acetyl-D-glucosamine 6-phosphate [RHEA:23804]

Sub-pathway: alpha-D-glucosamine 6-phosphate from D-fructose 6-phosphate
Step 1 of 1: glutamine--fructose-6-phosphate transaminase (isomerizing) (EC 2.6.1.16). Genes: LOC106742126 (A0A6P3WW01)
  D-fructose 6-phosphate + L-glutamine = D-glucosamine 6-phosphate + L-glutamate [RHEA:13237]
